Organism: Pseudomonas aeruginosa
Category: Metabolic

Description:
The fatty acid elongation pathway shows an elongation cycle of an acyl-ACP chain by adding two carbons. Acetoacetyl-acp is produced from interaction of 3-oxoacyl-acp synthase 3 with malonyl-acp and Acetyl-CoA, and then Acetoacetyl-acp produce a 3-oxoacyl acp spontaneously. 3-oxoacyl acp will undergo the cycles of the elongation. The first step is converting the oxoacyl acp into a (3R) 3-hydroxyacyl(acp) through a 3-oxoacyl[acp] reductase.This second step converts the hydroxyacyl into a trans 2 enoyl acp through a protein complex conformed of a hydroxomyristoyl dehydratase and a hydroxydecanoyl dehydratase. The third step can be reached through two different reactions with a enoyl-acp reductase, involving NADPH or NADH. This leads to the production of a 2,3,4-saturated fatty acyl acp. For the final step the 2,3,4 fatty acyl acp is turned into a oxoacyl acp through a 3-oxoacyl acp synthase protein complex. The products of multiple of the elongation cycle are phospholipids, lipoproteins (saturated fatty acids), lauric and other fatty acid-containing compounds.

Reactions and transport:
1. Hydrogen carbonate + Acetyl-CoA + Adenosine triphosphate => Adenosine diphosphate + Hydrogen Ion + Phosphate + Malonyl-CoA; catalysed by acetyl-CoA carboxylase (accD, accA); EC 6.4.1.2
2. a holo-[acyl-carrier protein] + Malonyl-CoA => Coenzyme A + a malonyl-[acp]; EC 2.3.1.39
3. a malonyl-[acp] + Hydrogen Ion + Acetyl-CoA => Coenzyme A + Carbon dioxide + acetoacetyl-[acp]; catalysed by KASIII; EC 2.3.1.180
4. acetoacetyl-[acp] => 3-oxoacyl-[acp]
5. 3-oxoacyl-[acp] + Hydrogen Ion + NADPH => (3R)-3-hydroxyacyl-[acyl-carrier protein] + NADP; EC 1.1.1.100
6. (3R)-3-hydroxyacyl-[acyl-carrier protein] => Water + trans-2-enoyl-[acyl-carrier protein]; catalysed by 3-hydroxyacyl-[acyl-carrier-protein] dehydratase FabZ (fabZ), 3-hydroxydecanoyl-[acp] dehydrase (fabA); EC 4.2.1.59
7. NADH + trans-2-enoyl-[acyl-carrier protein] + Hydrogen Ion => NAD + 2,3,4-saturated fatty acyl-[acp]; catalysed by enoyl-[acyl-carrier-protein] reductase(NAD); EC 1.3.1.9
8. 2,3,4-saturated fatty acyl-[acp] => 2,3,4-saturated fatty acyl-[acp] (the change is not specified)
9. a malonyl-[acp] + Hydrogen Ion + 2,3,4-saturated fatty acyl-[acp] => a holo-[acyl-carrier protein] + 3-oxoacyl-[acp] + Carbon dioxide; catalysed by KASII (fabB), KASI (fabB); EC 2.3.1.41
10. trans-2-enoyl-[acyl-carrier protein] + Hydrogen Ion + NADPH => NADP + 2,3,4-saturated fatty acyl-[acp]; EC 1.3.1.9

Linked pathways:
Glycolysis and Pyruvate Dehydrogenase (SMP0000807) via Acetyl-CoA; Fatty Acid Metabolism (SMP0000817) via (3R)-3-hydroxyacyl-[acyl-carrier protein]

Proteins:
(3R)-3-hydroxyacyl-[acyl-carrier protein]; trans-2-enoyl-[acyl-carrier protein]; Acetyl-coenzyme A carboxylase carboxyl transferase subunit beta (accD, A6V2W2); Acetyl-coenzyme A carboxylase carboxyl transferase subunit alpha (accA, B7V7U9); 3-hydroxyacyl-[acyl-carrier-protein] dehydratase FabZ (fabZ, A6V1E3); acetoacetyl-[acp]; 3-oxoacyl-[acyl-carrier-protein] synthase 1 (fabB, Q02K94); 3-hydroxydecanoyl-[acyl-carrier-protein] dehydratase (fabA, A6V7I3); 3-oxoacyl-[acp]; 2,3,4-saturated fatty acyl-[acp]

Metabolites:
Acetyl-CoA; Adenosine diphosphate; Adenosine triphosphate; Carbon dioxide; Coenzyme A; Hydrogen Ion; Hydrogen carbonate; Malonyl-CoA; NAD; NADH; NADP; NADPH; Phosphate; Water; a holo-[acyl-carrier protein]; a malonyl-[acp]

Pathway: Fatty Acid Elongation (Saturated) (SMP0121280, PW122588)